# Lpcat2
Organism: Rattus norvegicus (translated from human by orthology)
Identifier: F1LN03

Regulation collected from pathway and interaction resources:
- Mapkapk2 activates Lpcat2 [REACH, SIGNOR, Sparser, iPTMnet; PMID 20663880, 24742674]
- A0A0G2JSI8 regulates transcription of Lpcat2 [HTRIdb; PMID 20610535]